Tryptophan metabolism in Candidatus Nitrosopumilus koreensis AR1
Subsystem of Path2Models BMID000000142260, a genome-scale metabolic model of Candidatus Nitrosopumilus koreensis AR1. It holds 2 reactions and 2 genes.
The model assigns no subsystems; reactions are grouped by the KEGG pathway of their KEGG reaction, so a group may be only a fragment of its pathway. Arrows are two-way because the pipeline did not curate directions.

1. Acetyl-CoA:acetyl-CoA C-acetyltransferase (MNXR341_i), EC 2.3.1.16, 2.3.1.9
   CoA + acetoacetyl-CoA(4-) ⇌ 2 acetyl-CoA(4-)  (intracellular)
   Genes: NKOR_RS08820 [NKOR_08875]

2. (S)-3-Hydroxybutanoyl-CoA hydro-lyase (MNXR1863_i), EC 4.2.1.-, 4.2.1.116, 4.2.1.17, 4.2.1.55
   H2O + crotonoyl-CoA(4-) ⇌ (S)-3-hydroxybutanoyl-CoA(4-)  (intracellular)
   Genes: NKOR_RS07310 [NKOR_07370]